L-threonine biosynthesis in Anaerococcus hydrogenalis ACS-025-V-Sch4

Class: Amino-acid biosynthesis. Proteins placed by automatic annotation (unreviewed entries).

Sub-pathway: L-threonine from L-aspartate
Step 1 of 5: aspartate kinase (EC 2.7.2.4). Genes: HMPREF9246_0188 (F0H3B6)
  L-aspartate + ATP = 4-phospho-L-aspartate + ADP [RHEA:23776]
Step 2 of 5: aspartate-semialdehyde dehydrogenase (EC 1.2.1.11). Genes: asd (HMPREF9246_0183, F0H3B1)
  L-aspartate 4-semialdehyde + phosphate + NADP(+) = 4-phospho-L-aspartate + NADPH + H(+) [RHEA:24284]
Step 3 of 5: homoserine dehydrogenase (EC 1.1.1.3). Genes: HMPREF9246_1948 (F0H167)
  L-homoserine + NADP(+) = L-aspartate 4-semialdehyde + NADPH + H(+) [RHEA:15761]
